# Oxidative phosphorylation - Bidens hawaiensis
KEGG pathway bhw00190
Organism: Bidens hawaiensis (Eukaryotes > Plants > Eudicots > Daisy family)
Genes are placed on KEGG's reference pathway by orthology. The organism may not use every step.
Only part of this genome's gene assignments is listed here.
Class: Metabolism > Energy metabolism

Reactions
Succinate + Quinone => Fumarate + Hydroquinone. Quinone + Succinate <=> Hydroquinone + Fumarate (R02164, EC 1.3.5.1). Catalysed by succinate dehydrogenase (ubiquinone) cytochrome b560 subunit: 143600016.
Ubiquinone + NADH + H+ => Ubiquinol + NAD+. Ubiquinone + NADH + H+ + 4 H+ <=> Ubiquinol + NAD+ + 4 H+ (R11945, EC 7.1.1.2). Catalysed by NADH-ubiquinone oxidoreductase chain 6: 143560831; NADH dehydrogenase (ubiquinone) Fe-S protein 1: 143590665; NADH dehydrogenase (ubiquinone) Fe-S protein 8: 143596751; NADH dehydrogenase (ubiquinone) flavoprotein 2: 143637460; NAD(P)H-quinone oxidoreductase subunit 5: 143608861.

Other genes on the map
143533549: ubiquinol-cytochrome c reductase cytochrome b subunit [K00412]
143607075: cytochrome b-c1 complex subunit 6-1, mitochondrial-like [K00416]
143577907: soluble inorganic pyrophosphatase 1-like [K01507; EC 3.6.1.1]
143568786: F-type H+-transporting ATPase subunit alpha [K02132]
143637115: ATP synthase subunit beta, mitochondrial-like [K02133; EC 7.1.2.2]
143621746: ATP synthase subunit delta', mitochondrial-like [K02134]
143619653: ATP synthase subunit d, mitochondrial-like [K02138]
143623008: ATP synthase subunit d, mitochondrial-like [K02138]
143631682: ATP synthase subunit d, mitochondrial-like [K02138]
143569603: uncharacterized protein LOC143569603 [K02140]
143565382: V-type proton ATPase subunit d2-like [K02146]
143610924: V-type H+-transporting ATPase subunit D [K02149]
143605901: V-type proton ATPase subunit E2-like [K02150]
143627123: V-type proton ATPase subunit F [K02151]
143581036: V-type proton ATPase subunit G-like [K02152]
143619923: V-type proton ATPase subunit G 1-like [K02152]
143564805: V-type proton ATPase subunit e1-like [K02153]
143636659: V-type proton ATPase 16 kDa proteolipid subunit-like [K02155]
143615475: cytochrome c oxidase subunit 6a, mitochondrial-like [K02266]
143624021: cytochrome c oxidase subunit 6a, mitochondrial-like [K02266]
143613230: NADH dehydrogenase [ubiquinone] iron-sulfur protein 4, mitochondrial-like [K03937]
143560473: NADH dehydrogenase (ubiquinone) 1 alpha subcomplex subunit 1 [K03945]
143628059: putative NADH dehydrogenase [ubiquinone] 1 alpha subcomplex subunit 5, mitochondrial [K03949]
143571818: acyl carrier protein 3, mitochondrial-like [K03955]
143595609: acyl carrier protein 1, mitochondrial-like [K03955]
143627220: acyl carrier protein 2, mitochondrial-like [K03955]
143627399: acyl carrier protein 2, mitochondrial-like [K03955]
143596312: NADH dehydrogenase (ubiquinone) 1 beta subcomplex subunit 7 [K03963]
143565416: NADH dehydrogenase [ubiquinone] 1 beta subcomplex subunit 9-like [K03965]
143530644: putative NADH dehydrogenase [ubiquinone] 1 alpha subcomplex subunit 12 [K11352]

Modules complete in this genome
Cytochrome bc1 complex respiratory unit (M00151)
